Pantothenate and CoA biosynthesis in Aspergillus flavus (strain ATCC 200026 / FGSC A1120 / NRRL 3357 / JCM 12722 / SRRC 167)
Subsystem of Path2Models BMID000000140753, a genome-scale metabolic model of Aspergillus flavus (strain ATCC 200026 / FGSC A1120 / NRRL 3357 / JCM 12722 / SRRC 167). It holds 17 reactions and 26 genes.
The model assigns no subsystems; reactions are grouped by the KEGG pathway of their KEGG reaction, so a group may be only a fragment of its pathway. Arrows are two-way because the pipeline did not curate directions.

1. pyruvate:pyruvate acetaldehydetransferase (decarboxylating) (MNXR392_i), EC 2.2.1.6, 4.1.3.18
   H(+) + 2 pyruvate ⇌ CO(2) + 2-acetyllactate  (intracellular)
   Genes: AFLA_000930 or AFLA_112640
   KEGG R00006, R00226

2. 2,3-Dihydroxy-3-methylbutanoate:NADP+ oxidoreductase (isomerizing) (MNXR3145_i), EC 1.1.1.86
   H(+) + 2-acetyllactate + NADPH ⇌ NADP(+) + 2,3-dihydroxy-3-methylbutanoate  (intracellular)
   Genes: AFLA_060300
   KEGG R03051, R04439

3. 2,3-Dihydroxy-3-methylbutanoate hydro-lyase (MNXR1535_i), EC 4.2.1.9
   2,3-dihydroxy-3-methylbutanoate ⇌ H2O + 3-methyl-2-oxobutanoate  (intracellular)
   Genes: AFLA_003530 or AFLA_021390 or AFLA_050630 or AFLA_105610 or AFLA_116280
   KEGG R01209, R04441

4. L-Valine:2-oxoglutarate aminotransferase (MNXR32586_i), EC 2.6.1.42, 2.6.1.6
   3-methyl-2-oxobutanoate + L-glutamate ⇌ L-valine zwitterion + 2-oxoglutarate  (intracellular)
   Genes: AFLA_038620 or AFLA_044190 or AFLA_081880 or AFLA_105570 or AFLA_113800
   KEGG R01214

5. 5,10-Methylenetetrahydrofolate:3-methyl-2-oxobutanoate hydroxymethyltransferase (MNXR3626_i), EC 2.1.2.11
   (6R)-5,10-methylenetetrahydrofolate + H2O + 3-methyl-2-oxobutanoate ⇌ (6S)-5,6,7,8-tetrahydrofolate + 2-dehydropantoate  (intracellular)
   Genes: AFLA_129010
   KEGG R01226

6. (R)-Pantoate:NADP+ 2-oxidoreductase (MNXR1788_i), EC 1.1.1.169
   H(+) + NADPH + 2-dehydropantoate ⇌ NADP(+) + (R)-pantoate  (intracellular)
   Genes: AFLA_102970 or AFLA_123280
   KEGG R02472

7. (R)-Pantoate:beta-alanine ligase (AMP-forming) (MNXR4088_i), EC 6.3.2.1
   H(+) + diphosphate(3-) + AMP + (R)-pantothenate ⇌ beta-alanine zwitterion + ATP + (R)-pantoate  (intracellular)
   Genes: AFLA_132140
   KEGG R02473

8. L-aspartate 1-carboxy-lyase (beta-alanine-forming) (MNXR855_i), EC 4.1.1.11, 4.1.1.15
   H(+) + L-aspartate(1-) ⇌ CO(2) + beta-alanine zwitterion  (intracellular)
   Genes: AFLA_008890 or AFLA_031510 or AFLA_077920
   KEGG R00489

9. Pantothenate amidohydrolase (MNXR6078_i), EC 3.5.1.22
   H2O + (R)-pantothenate ⇌ beta-alanine zwitterion + (R)-pantoate  (intracellular)
   Genes: AFLA_132140
   KEGG R02474

10. N-[(R)-4'-Phosphopantothenoyl]-L-cysteine carboxy-lyase (MNXR4382_i), EC 4.1.1.36
   H(+) + N-[(R)-4-phosphonatopantothenoyl]-L-cysteinate ⇌ CO(2) + D-pantetheine 4'-phosphate  (intracellular)
   Genes: AFLA_025000
   KEGG R03269

11. ATP:pantothenate 4'-phosphotransferase (MNXR5843_i), EC 2.7.1.33, 2.7.1.34
   H(+) + D-pantetheine 4'-phosphate + ADP ⇌ pantetheine + ATP  (intracellular)
   Genes: AFLA_102040
   KEGG R02971

12. ATP:dephospho-CoA 3'-phosphotransferase (MNXR1772_i), EC 2.7.1.24
   H(+) + CoA + ADP ⇌ ATP + 3'-dephospho-CoA(2-)  (intracellular)
   Genes: AFLA_025140
   KEGG R00130

13. CoA:apo-[acyl-carrier-protein] pantetheinephosphotransferase (MNXR35618_i), EC 2.7.8.-, 2.7.8.7
   CoA + apo-[acyl-carrier protein] ⇌ adenosine 3',5'-bisphosphate + holo-[acyl-carrier protein]  (intracellular)
   Genes: AFLA_114480 or AFLA_046430
   KEGG R01625

14. ATP:pantothenate 4'-phosphotransferase (MNXR15661_i), EC 2.7.1.33
   H(+) + N-[(R)-4-phosphonatopantothenoyl]-L-cysteinate + ADP ⇌ ATP + N-[(R)-pantothenoyl]-L-cysteinate  (intracellular)
   Genes: AFLA_102040
   KEGG R04391

15. (R)-4'-Phosphopantothenate:L-cysteine ligase (MNXR4401_i), EC 6.3.2.5
   H(+) + diphosphate(3-) + AMP + N-[(R)-4-phosphonatopantothenoyl]-L-cysteinate ⇌ ATP + (R)-4'-phosphopantothenate + L-cysteine zwitterion  (intracellular)
   Genes: AFLA_102090
   KEGG R04230

16. (R)-4'-Phosphopantothenate:L-cysteine ligase (MNXR4400_i), EC 6.3.2.5
   (R)-4'-phosphopantothenate + L-cysteine zwitterion + CTP(3-) ⇌ H(+) + diphosphate(3-) + CMP + N-[(R)-4-phosphonatopantothenoyl]-L-cysteinate  (intracellular)
   Genes: AFLA_102090
   KEGG R04231

17. ATP:pantothenate 4'-phosphotransferase (MNXR4362_i), EC 2.7.1.33
   H(+) + (R)-4'-phosphopantothenate + ADP ⇌ ATP + (R)-pantothenate  (intracellular)
   Genes: AFLA_102040
   KEGG R03018